One subsystem of EMBL GEMs Williamsia sterculiae CPCC 203464, a genome-scale metabolic model of Williamsia sterculiae CPCC 203464: 8 reactions and 2 genes.
The model file names no subsystems; reactions are grouped by the subsystem or pathway that their identifiers have in BiGG, VMH, KEGG or MetaCyc, so a group may be only a fragment of its pathway.

- O2 + Ethanesulfonate + Flavin mononucleotide reduced -> Acetaldehyde + FMN + H+ + H2O + Sulfite in the cytosol. FMN dependent monooxygenase  ethanesulfonate, encoded by WP_076475455.1.
- 4 H+ + 3 NADPH + Sulfite -> 3 H2O + Hydrogen sulfide + 3 NADP+ in the cytosol. Sulfite reductase  NADPH2 (EC 1.8.1.2), encoded by WP_076480835.1.
- Methanesulfonate + O2 + Flavin mononucleotide reduced -> Formaldehyde + FMN + H+ + H2O + Sulfite in the cytosol. FmnRD dependent monooxygenase  methanesulfonate, encoded by WP_076475455.1.
- O2 + Butanesulfonate + Flavin mononucleotide reduced -> Butanal + FMN + H+ + H2O + Sulfite in the cytosol. FMN dependent monooxygenase  butanesulfonate, encoded by WP_076475455.1.
- O2 + Flavin mononucleotide reduced + Hexanesulfonate -> FMN + H+ + H2O + Sulfite + Hexanal in the cytosol. FMN dependent monooxygenase  hexanesulfonate, encoded by WP_076475455.1.
- O2 + Taurine + Flavin mononucleotide reduced -> FMN + H+ + H2O + Sulfite + Aminoacetaldehyde in the cytosol. FMN dependent monooxygenase  taurine, encoded by WP_076475455.1.
- O2 + Flavin mononucleotide reduced + Sulfoacetate -> FMN + Glyoxylate + H+ + H2O + Sulfite in the cytosol. FMN dependent monooxygenase  sulfoacetate, encoded by WP_076475455.1.
- O2 + Flavin mononucleotide reduced + Isethionate -> FMN + Glycolaldehyde + H+ + H2O + Sulfite in the cytosol. FMN dependent monooxygenase  isethionate, encoded by WP_076475455.1.

Genes: WP_076475455.1, WP_076480835.1

Subsystem: Phosphate and sulfur